Amino acid metabolism > biosynthesis > aspartate family > aspartate-derived amino acids > isoleucine
Glycine max, MapMan bin assignment (PLAZA 5.0)

Identifier: 4.1.2.2.8
Parent bin: Amino acid metabolism > biosynthesis > aspartate family > aspartate-derived amino acids
Child terms with annotated genes: Amino acid metabolism > biosynthesis > aspartate family > aspartate-derived amino acids > isoleucine > threonine reactive imine intermediate deaminase (RidA) (4); Amino acid metabolism > biosynthesis > aspartate family > aspartate-derived amino acids > isoleucine > methionine gamma-lyase (3); Amino acid metabolism > biosynthesis > aspartate family > aspartate-derived amino acids > isoleucine > acetolactate synthase complex (6); Amino acid metabolism > biosynthesis > aspartate family > aspartate-derived amino acids > isoleucine > ketol-acid reductoisomerase (4); Amino acid metabolism > biosynthesis > aspartate family > aspartate-derived amino acids > isoleucine > dihydroxy-acid dehydratase (1); Amino acid metabolism > biosynthesis > aspartate family > aspartate-derived amino acids > isoleucine > valine/leucine/isoleucine aminotransferase (9)

Amino acid metabolism > biosynthesis > aspartate family > aspartate-derived amino acids > isoleucine > threonine reactive imine intermediate deaminase (RidA) (4):
- LOC100500302 (reactive intermediate deaminase A-like)
- LOC100527559 (RidA-like protein)
- LOC100785544 (reactive Intermediate Deaminase A, chloroplastic)
- LOC100792467 (reactive Intermediate Deaminase A, chloroplastic)

Amino acid metabolism > biosynthesis > aspartate family > aspartate-derived amino acids > isoleucine > methionine gamma-lyase (3):
LOC100781016, LOC100777207, LOC100808736

Amino acid metabolism > biosynthesis > aspartate family > aspartate-derived amino acids > isoleucine > acetolactate synthase complex (6):
AHAS3, LOC100779210, LOC100782250, LOC100783934, LOC100798203, LOC100810297

Amino acid metabolism > biosynthesis > aspartate family > aspartate-derived amino acids > isoleucine > ketol-acid reductoisomerase (4):
Glyma.06G283200 LOC100789879 LOC100799921 LOC100812763

Amino acid metabolism > biosynthesis > aspartate family > aspartate-derived amino acids > isoleucine > dihydroxy-acid dehydratase (1):
LOC100806689

Amino acid metabolism > biosynthesis > aspartate family > aspartate-derived amino acids > isoleucine > valine/leucine/isoleucine aminotransferase (9):
Glyma.08G063000, LOC100775369, LOC100778177, LOC100778723, LOC100782644, LOC100783594, LOC100798328, LOC100818776, LOC100820279
